# Carbon fixation pathways in prokaryotes - Streptomyces solicamelliae
KEGG pathway ssoc00720
Organism: Streptomyces solicamelliae (Prokaryotes > Bacteria > Actinomycetota > Streptomyces)
Derived from the reference map by orthology, which does not show that the pathway is active here.
Class: Metabolism > Energy metabolism

Carbon fixation is an important pathway for autotrophs living in various environments. Plants and cyanobacteria fix CO2 as organic compounds using solar energy mainly by the reductive pentose phosphate cycle (also called Calvin cycle, Calvin-Benson cycle, or Calvin-Benson-Bassham cycle). There are, at least, five additional carbon fixation pathways known to exist in autotrophic bacteria and archaea, which differ in reducing compounds, energy source, and oxygen sensitivity of enzymes. (i) The reductive citric acid cycle (Arnon-Buchanan cycle) is found in microaerophiles and anaerobes, such as green sulfur bacteria. In one complete turn of this cycle, four molecules of CO2 are fixed by the enzymes that are sensitive to oxygen, resulting in the production of one molecule of oxaloacetate, which is itself an intermediate of the cycle. (ii) The reductive acetyl-CoA pathway (Wood-Ljungdahl pathway) is found in strictly anaerobic bacteria and archaea (Proteobacteria, Planctomycetes, Spirochaetes, and Euryarchaeota), some of which are methane-forming. A bifunctional enzyme, carbon monoxide dehydrogenase/acetyl-CoA synthase, catalyzes the reactions from CO2 to CO and from CO2 to a methyl group, and then to generate acetyl-CoA. (iii) The 3-hydroxypropionate bicycle is found in some green non-sulphur bacteria of the family Chloroflexaceae. In one complete turn of this bicycle, three molecules of bicarbonate are converted into one molecule of pyruvate. In addition, this bicycle provides the secondary benefit of useful intermediates for biosynthesis: acetyl-CoA, glyoxylate, and succinyl-CoA. (iv) The hydroxypropionate-hydroxybutyrate cycle is found in aerobic Crenarchaeota, Acidianus, Metallosphaera, and Sulfolobales. Some of the intermediates and the carboxylation reactions are the same as in the 3-hydroxypropionate bicycle. One complete turn of this cycle generates two molecules of acetyl-CoA, one of which is reutilized in the the cycle and the other is removed for cell material biosynthesis. (v) The dicarboxylate-hydroxybutyrate cycle was named after its intermediates: succinate (a kind of dicarboxylate) and hydroxybutyrate. This cycle has been found only in Ignicoccus hospitals, a strictly anaerobic hyperthermophilic archaea. Recent genome study suggests that this cycle may exist in Desulfurococcales (to which Ignicoccus belongs) and Thermoproteales (a taxon close to the origin of archaea). The first half of the cycle, from acetyl-CoA to succinate-CoA, corresponds to the reductive citric acid cycle and the latter half of the cycle, from succinate-CoA to two molecules of acetyl-CoA, corresponds to the hydroxypropionate-hydroxybutyrate cycle.

Phosphate acetyltransferase-acetate kinase pathway, acetyl-CoA => acetate (module M00579, complete in this genome):
Step 1: Acetyl-CoA <=> Acetyl phosphate. Acetyl-CoA + Orthophosphate <=> CoA + Acetyl phosphate (R00230, EC 2.3.1.8). Catalysed by phosphate acetyltransferase: pta (ABZO31_23315).
Step 2: Acetyl phosphate <=> Acetate. ATP + Acetate <=> ADP + Acetyl phosphate (R00315, EC 2.7.2.1). Catalysed by acetate kinase: ABZO31_23310.

Reductive citrate cycle (Arnon-Buchanan cycle) (module M00173, partly present):
Step 1: Acetyl-CoA => Pyruvate. 2 Reduced ferredoxin + Acetyl-CoA + CO2 + 2 H+ <=> 2 Oxidized ferredoxin + Pyruvate + CoA (R01196, EC 1.2.7.11). Catalysed by 2-oxoglutarate/2-oxoacid ferredoxin oxidoreductase subunit alpha: ABZO31_19360; 2-oxoglutarate/2-oxoacid ferredoxin oxidoreductase subunit beta: ABZO31_19355.
Step 2: Pyruvate => Phosphoenolpyruvate. ATP + Pyruvate + Orthophosphate <=> AMP + Phosphoenolpyruvate + Diphosphate (R00206, EC 2.7.9.1). Catalysed by pyruvate, orthophosphate dikinase: ppdK (ABZO31_10220).
Step 3: Phosphoenolpyruvate => Oxaloacetate. Orthophosphate + Oxaloacetate <=> H2O + Phosphoenolpyruvate + CO2 (R00345, EC 4.1.1.31). Catalysed by phosphoenolpyruvate carboxylase: ppc (ABZO31_13330).
Step 4: Oxaloacetate => (S)-Malate. (S)-Malate + NAD+ <=> Oxaloacetate + NADH + H+ (R00342, EC 1.1.1.37). Catalysed by malate dehydrogenase: ABZO31_20365.
Step 5: (S)-Malate <=> Fumarate. (S)-Malate <=> Fumarate + H2O (R01082, EC 4.2.1.2). Catalysed by fumarate hydratase, class I: ABZO31_21620; fumarate hydratase, class II: ABZO31_21605.
Step 6: Fumarate <=> Succinate. Quinone + Succinate <=> Hydroquinone + Fumarate (R02164, EC 1.3.5.1). Catalysed by succinate dehydrogenase flavoprotein subunit: sdhA (ABZO31_20525), ABZO31_21825, ABZO31_30150; succinate dehydrogenase iron-sulfur subunit: ABZO31_20520, ABZO31_21820, ABZO31_30155; succinate dehydrogenase cytochrome b subunit: sdhC (ABZO31_20535), ABZO31_30145; succinate dehydrogenase membrane anchor subunit: ABZO31_20530.
Step 7: Succinate => Succinyl-CoA. ATP + Succinate + CoA <=> ADP + Orthophosphate + Succinyl-CoA (R00405, EC 6.2.1.5). Catalysed by succinyl-CoA synthetase alpha subunit: sucD (ABZO31_20300); succinyl-CoA synthetase beta subunit: sucC (ABZO31_20295).
Step 8: Succinyl-CoA => 2-Oxoglutarate. 2 Reduced ferredoxin + Succinyl-CoA + CO2 + 2 H+ <=> 2 Oxidized ferredoxin + 2-Oxoglutarate + CoA (R01197, EC 1.2.7.11, 1.2.7.3). Catalysed by 2-oxoglutarate/2-oxoacid ferredoxin oxidoreductase subunit alpha: ABZO31_19360; 2-oxoglutarate/2-oxoacid ferredoxin oxidoreductase subunit beta: ABZO31_19355.
Step 9: 2-Oxoglutarate => Isocitrate. Isocitrate + NADP+ <=> 2-Oxoglutarate + CO2 + NADPH + H+ (R00267, EC 1.1.1.42). Catalysed by isocitrate dehydrogenase: ABZO31_02635.
Step 10: Isocitrate => cis-Aconitate. Isocitrate <=> cis-Aconitate + H2O (R01900, EC 4.2.1.3). Catalysed by aconitate hydratase A / 2-methylisocitrate dehydratase: acnA (ABZO31_25855).
Step 11: cis-Aconitate => Citrate. Citrate <=> cis-Aconitate + H2O (R01325, EC 4.2.1.3). Catalysed by aconitate hydratase A / 2-methylisocitrate dehydratase: acnA.
Step 12: Citrate => (3S)-Citryl-CoA. Reaction R01322. No gene is listed for this step.
Step 13: (3S)-Citryl-CoA => Oxaloacetate + Acetyl-CoA. Reaction R00354. No gene is listed for this step.

Further reactions:
  (S)-Methylmalonyl-CoA => (R)-Methylmalonyl-CoA. (R)-Methylmalonyl-CoA <=> (S)-Methylmalonyl-CoA (R02765, EC 5.1.99.1). Catalysed by methylmalonyl-CoA/ethylmalonyl-CoA epimerase: mce (ABZO31_23190).
  (R)-Methylmalonyl-CoA <=> Succinyl-CoA (R00833, EC 5.4.99.2). Catalysed by methylmalonyl-CoA mutase: ABZO31_02315, scpA (ABZO31_02320); methylmalonyl-CoA mutase, N-terminal domain: ABZO31_20595.
  Acetoacetyl-CoA => Acetyl-CoA. 2 Acetyl-CoA <=> CoA + Acetoacetyl-CoA (R00238, EC 2.3.1.9). Catalysed by acetyl-CoA C-acetyltransferase: ABZO31_01585, ABZO31_13025, ABZO31_19095, ABZO31_23195, ABZO31_27850.
  10-Formyltetrahydrofolate => 5,10-Methenyltetrahydrofolate. 5,10-Methenyltetrahydrofolate + H2O <=> 10-Formyltetrahydrofolate + H+ (R01655, EC 3.5.4.9). Catalysed by methylenetetrahydrofolate dehydrogenase (NADP+) / methenyltetrahydrofolate cyclohydrolase: ABZO31_20355, ABZO31_32220.
  5,10-Methenyltetrahydrofolate => 5,10-Methylenetetrahydrofolate. 5,10-Methylenetetrahydrofolate + NADP+ <=> 5,10-Methenyltetrahydrofolate + NADPH (R01220, EC 1.5.1.5). Catalysed by methylenetetrahydrofolate dehydrogenase (NADP+) / methenyltetrahydrofolate cyclohydrolase: ABZO31_20355, ABZO31_32220.
  5,10-Methylenetetrahydrofolate => 5-Methyltetrahydrofolate. 5-Methyltetrahydrofolate + NAD+ <=> 5,10-Methylenetetrahydrofolate + NADH + H+ (R07168, EC 1.5.1.54). Catalysed by methylenetetrahydrofolate reductase (NADH): metF (ABZO31_08275), metF (ABZO31_28490).
  Acetate => Acetyl-CoA. ATP + Acetate + CoA <=> AMP + Diphosphate + Acetyl-CoA (R00235, EC 6.2.1.1). Catalysed by acetyl-CoA synthetase: acs (ABZO31_18170), ABZO31_26750.

Modules complete in this genome:
  Phosphate acetyltransferase-acetate kinase pathway, acetyl-CoA => acetate (M00579)
